Organism: Daucus carota
Source: MapMan bin assignment (PLAZA 5.0)

Genes assigned to this bin (3):
- DCAR_007447
- DCAR_018720
- DCAR_024029

MapMan bin: Cell wall organisation > cutin and suberin > cuticular lipid formation > monoacylglyceryl ester monomer biosynthesis > cutin sn-glycerol-3-phosphate acyltransferase
Identifier: 21.9.1.5.1
Parent bin: Cell wall organisation > cutin and suberin > cuticular lipid formation > monoacylglyceryl ester monomer biosynthesis
